Pathway: Starch and sucrose metabolism - Mesoplasma syrphidae
KEGG pathway msyr00500
Organism: Mesoplasma syrphidae (Prokaryotes > Bacteria > Mycoplasmatota > Mesoplasma)
The steps and any description are KEGG's general ones. This genome's genes are matched to them by orthology.
Only part of this genome's gene assignments is listed here.
Class: Metabolism > Carbohydrate metabolism

Reactions
  D-Glucose 1-phosphate <=> D-Glucose 6-phosphate (R08639, EC 5.4.2.2). Catalysed by phosphoglucomutase: CXP39_03635.
  D-Glucose => D-Glucose 6-phosphate. ATP + D-Glucose <=> ADP + D-Glucose 6-phosphate (R00299, EC 2.7.1.2). Catalysed by glucokinase: CXP39_02045.
  D-Glucose 6-phosphate <=> D-Fructose 6-phosphate (R00771, EC 5.3.1.9). Catalysed by glucose-6-phosphate isomerase: CXP39_01280.
  alpha,alpha'-Trehalose 6-phosphate => D-Glucose + D-Glucose 6-phosphate. H2O + alpha,alpha'-Trehalose 6-phosphate <=> D-Glucose + D-Glucose 6-phosphate (R00837, EC 3.2.1.93). Catalysed by trehalose-6-phosphate hydrolase: CXP39_02935.
  alpha,alpha-Trehalose => alpha,alpha'-Trehalose 6-phosphate. alpha,alpha-Trehalose + Protein N(pi)-phospho-L-histidine <=> alpha,alpha'-Trehalose 6-phosphate + Protein histidine (R02780, EC 2.7.1.201). Catalysed by sugar PTS system EIIA component: CXP39_02800, CXP39_02920; trehalose PTS system EIIBC or EIIBCA component: CXP39_00375, CXP39_02940.
  6-Phospho-beta-D-glucosyl-(1,4)-D-glucose => D-Glucose 6-phosphate + D-Glucose. 6-Phospho-beta-D-glucosyl-(1,4)-D-glucose + H2O <=> D-Glucose + D-Glucose 6-phosphate (R00839, EC 3.2.1.86). Catalysed by 6-phospho-beta-glucosidase: CXP39_00055, CXP39_00095, CXP39_03710.
  Maltose => Maltose 6'-phosphate. Protein N(pi)-phospho-L-histidine + Maltose <=> Protein histidine + Maltose 6'-phosphate (R04111, EC 2.7.1.208). Catalysed by sugar PTS system EIIA component: CXP39_02800, CXP39_02920; maltose/glucose PTS system EIICB component: CXP39_00115; maltose PTS system EIICB or EIICBA component: CXP39_01985.
  Sucrose => D-Glucose + D-Fructose. Sucrose + H2O <=> D-Fructose + D-Glucose (R00801, EC 3.2.1.26). Catalysed by beta-fructofuranosidase: CXP39_00380, CXP39_02825.
  D-Fructose => D-Fructose 6-phosphate. ATP + D-Fructose <=> ADP + D-Fructose 6-phosphate (R00760, EC 2.7.1.4). Catalysed by fructokinase: CXP39_02820.
  Sucrose => Sucrose 6-phosphate. Sucrose + Protein N(pi)-phospho-L-histidine <=> Sucrose 6-phosphate + Protein histidine (R00811, EC 2.7.1.211). Catalysed by sucrose PTS system EIIBCA or EIIBC component: CXP39_00090, CXP39_01810, CXP39_02835.
  Sucrose 6-phosphate => D-Fructose + D-Glucose 6-phosphate. Sucrose 6-phosphate + H2O <=> D-Fructose + D-Glucose 6-phosphate (R03921, EC 3.2.1.26). Catalysed by beta-fructofuranosidase: CXP39_00380, CXP39_02825.
